Organism: Geomonas paludis RG22, genome GCF_023221575.1 (Thermodesulfobacteriota); 7 of 8 orthologous groups of one pathway present.

- PlsC, 1-acyl-sn-glycerol-3-phosphate acyltransferase (COG0204; EC 2.3.1.51): M1B72_RS00540 (WP_183343961.1, 231 aa), M1B72_RS10620 (WP_183346205.1, 826 aa), M1B72_RS12310 (WP_183347077.1, 216 aa), M1B72_RS15865 (WP_248646524.1, 723 aa), M1B72_RS20375 (WP_183344873.1, 1126 aa), M1B72_RS21830 (WP_183344314.1, 270 aa)
  a 1-acyl-sn-glycero-3-phosphate + an acyl-CoA = a 1,2-diacyl-sn-glycero-3-phosphate + CoA
- CdsA, CDP-diglyceride synthetase (COG0575; EC 2.7.7.41): M1B72_RS13975 (WP_248646361.1, 249 aa)
  a 1,2-diacyl-sn-glycero-3-phosphate + CTP + H(+) = a CDP-1,2-diacyl-sn-glycerol + diphosphate
- Cls, Phosphatidylserine/phosphatidylglycerophosphate/cardiolipin synthase (COG1502; EC 2.7.8.8): M1B72_RS02900 (WP_183350475.1, 476 aa), M1B72_RS03025 (WP_183350427.1, 177 aa), M1B72_RS13860 (WP_183350548.1, 510 aa), M1B72_RS14175 (WP_183348578.1, 395 aa)
  a CDP-1,2-diacyl-sn-glycerol + L-serine = a 1,2-diacyl-sn-glycero-3-phospho-L-serine + CMP + H(+)
- Psd, Phosphatidylserine decarboxylase (COG0688; EC 4.1.1.65): M1B72_RS13940 (WP_183350576.1, 219 aa)
  a 1,2-diacyl-sn-glycero-3-phospho-L-serine + H(+) = a 1,2-diacyl-sn-glycero-3-phosphoethanolamine + CO2
- PgsA, Phosphatidylglycerophosphate synthase (COG0558; EC 2.7.8.5): M1B72_RS09280 (WP_183346450.1, 196 aa)
  a CDP-1,2-diacyl-sn-glycerol + sn-glycerol 3-phosphate = a 1,2-diacyl-sn-glycero-3-phospho-(1'-sn-glycero-3'-phosphate) + CMP + H(+)
- PgpA, Phosphatidylglycerophosphatase A (COG1267; EC 3.1.3.27): M1B72_RS02455 (WP_183350285.1, 149 aa)
  a 1,2-diacyl-sn-glycero-3-phospho-(1'-sn-glycero-3'-phosphate) + H2O = a 1,2-diacyl-sn-glycero-3-phospho-(1'-sn-glycerol) + phosphate
- PgpB, Membrane-associated phospholipid phosphatase (COG0671; EC 3.1.3.27): M1B72_RS01330 (WP_183350198.1, 403 aa)
  a 1,2-diacyl-sn-glycero-3-phospho-(1'-sn-glycero-3'-phosphate) + H2O = a 1,2-diacyl-sn-glycero-3-phospho-(1'-sn-glycerol) + phosphate
Not found in this genome: PlsB (COG2937)

Pathway or system: Phospholipid biosynthesis.
